# Fanconi anemia pathway - Hordeum vulgare subsp. vulgare (domesticated barley)
KEGG pathway hvg03460
Organism: Hordeum vulgare subsp. vulgare (domesticated barley) (Eukaryotes > Plants > Monocots > Grass family)
The steps and any description are KEGG's general ones. This genome's genes are matched to them by orthology.
Class: Genetic Information Processing > Replication and repair

The Fanconi anemia pathway is required for the efficient repair of damaged DNA, especially interstrand cross-links (ICLs). DNA ICL is directly recognized by FANCM and associated proteins, that recruit the FA core complex. The FA core complex monoubiquitinates FANCD2 and FANCI. The monoubiquitinated FANCD2/FANCI becomes an active form and interacts with a series of DNA repair proteins and facilitates downstream repair pathways. Fanconi anemia is caused by mutations in one of at least 13 FA genes and is characterized by congenital growth abnormalities, bone marrow failure and cancer predisposition.

[Interactions and regulation (reference wiring, genes placed by orthology)]
- 123407935 [ATR] phosphorylates 123448640 [FANCI].
- 123399179 [WDR48] inhibits 123447643 [FANCL].
- 123401502 [TELO2] activates 123407935 [ATR].
- The complex of 123447643 [FANCL] + 123427029 [STRA13] ubiquitinates 123448640 [FANCI] and 123426228 [FANCD2].
- 123426228 [FANCD2] activates 123410833 [FAN1].
- 123410833 [FAN1] activates the complex of 123445574 [MLH1] + 123401073 [PMS2].
- The complex of 123406204 [BLM] + 123426556 [RMI1] + 123398553 [RMI2]/123429843 [RMI2] + 123449524 [TOP3] binds 123401853 [RFA1] group (123401853 [RFA1], 123424396 [RFA1], 123443121 [RFA1], 123449318 [RFA1]).
- 123397086 [BRIP1] activates the complex of 123445574 [MLH1] + 123401073 [PMS2].

[Genes]
- 123424791: DNA polymerase zeta [K02350; EC 2.7.7.7]
- 123449524: DNA topoisomerase 3-alpha isoform X1 [K03165; EC 5.6.2.1]
- 123444447: DNA polymerase eta [K03509; EC 2.7.7.7]
- 123409889: DNA repair protein REV1 [K03515; EC 2.7.7.-]
- 123410775: DNA repair protein RAD51 [K04482]
- 123407935: serine/threonine-protein kinase ATR [K06640; EC 2.7.11.1]
- 123401853: replication protein A 70 kDa DNA-binding subunit A-like [K07466]
- 123424396: replication protein A 70 kDa DNA-binding subunit C-like [K07466]
- 123443121: replication protein A 70 kDa DNA-binding subunit C-like [K07466]
- 123449318: replication protein A 70 kDa DNA-binding subunit B-like [K07466]
- 123445574: DNA mismatch repair protein MLH1 [K08734]
- 123443520: crossover junction endonuclease MUS81-like isoform X1 [K08991; EC 3.1.22.-]
- 123445478: crossover junction endonuclease MUS81-like isoform X1 [K08991; EC 3.1.22.-]
- 123447643: E3 ubiquitin-protein ligase FANCL [K10606; EC 2.3.2.27]
- 123450086: DNA excision repair protein ERCC-4 [K10848; EC 3.1.-.-]
- 123401073: DNA mismatch repair protein PMS2 [K10858]
- 123425728: RAD51-like protein 2 [K10870]
- 123426228: fanconi anemia group D2 protein [K10891]
- 123448640: fanconi anemia group I protein [K10895]
- 123406204: ATP-dependent DNA helicase Q-like 3 [K10901; EC 5.6.2.4]
- 123426556: RecQ-mediated genome instability protein 1 [K10990]
- 123401502: telomere length regulation protein [K11137]
- 123427029: centromere protein X [K15360]
- 123399179: WD repeat-containing protein 48 [K15361]
- 123397086: fanconi anemia group J protein [K15362; EC 5.6.2.3]
- 123410833: fanconi-associated nuclease 1 [K15363; EC 3.1.21.-, 3.1.4.1]
- 123398553: uncharacterized protein LOC123398553 [K15365]
- 123429843: uncharacterized protein LOC123429843 [K15365]
